Pathway: Acarbose and validamycin biosynthesis - Arcobacter cloacae
KEGG pathway aclo00525
Organism: Arcobacter cloacae (Prokaryotes > Bacteria > Campylobacterota > Arcobacter)
Genes are placed on KEGG's reference pathway by orthology. The organism may not use every step.
Class: Metabolism > Biosynthesis of other secondary metabolites

## Reactions
- D-Glucose 1-phosphate => dTDP-glucose. dTTP + D-Glucose 1-phosphate <=> Diphosphate + dTDP-glucose (R02328, EC 2.7.7.24). Catalysed by glucose-1-phosphate thymidylyltransferase: ACLO_2090, ACLO_2144.
- dTDP-glucose => dTDP-4-oxo-6-deoxy-D-glucose. dTDP-glucose <=> dTDP-4-oxo-6-deoxy-D-glucose + H2O (R06513, EC 4.2.1.46). Catalysed by dTDP-glucose 4,6-dehydratase: ACLO_2086, ACLO_2139.
